Hydrogen sulfide biosynthesis in Sphingomonas ginkgonis

Class: Sulfur metabolism. Proteins placed by automatic annotation (unreviewed entries).

Sub-pathway: sulfite from sulfate
Step 1 of 3: sulfate adenylyltransferase (EC 2.7.7.4). Genes: cysD (HMF7854_11850, A0A3R9WPQ4), cysD (HMF7854_00570, A0A3R9YKA9)
  sulfate + ATP + H(+) = adenosine 5'-phosphosulfate + diphosphate [RHEA:18133]
Step 1 of 3: sulfate adenylyltransferase (EC 2.7.7.4); adenylyl-sulfate kinase (EC 2.7.1.25). Genes: cysN (HMF7854_00575, A0A3R9WN91), cysN (HMF7854_11845, A0A3R9YL24)
  sulfate + ATP + H(+) = adenosine 5'-phosphosulfate + diphosphate [RHEA:18133]
  adenosine 5'-phosphosulfate + ATP = 3'-phosphoadenylyl sulfate + ADP + H(+) [RHEA:24152]

Sub-pathway: hydrogen sulfide from sulfite (NADPH route)
Step 1 of 1: assimilatory sulfite reductase (NADPH) (EC 1.8.1.2). Genes: HMF7854_00580 (A0A429V6C8)
  hydrogen sulfide + 3 NADP(+) + 3 H2O = sulfite + 3 NADPH + 4 H(+) [RHEA:13801]
